Carbohydrate-active enzymes of one genome, by CAZy family (locus or protein name [GenBank protein]).
Glycoside Hydrolases (GH) in 1 proteins; Carbohydrate-Binding Modules (CBM) in 1 proteins

CBM48+GH13
  NCTC10127_00391 (PulA) [VEU65556.1]

This is Mesomycoplasma hyopneumoniae NCTC10127.